Aminoacyl-tRNA biosynthesis - Candidatus Nanosynbacter featherlites
KEGG pathway nft00970
Organism: Candidatus Nanosynbacter featherlites (Prokaryotes > Bacteria > Bacteria incertae sedis > Nanosynbacter)
The steps and any description are KEGG's general ones. This genome's genes are matched to them by orthology.
Only part of this genome's gene assignments is listed here.
Class: Genetic Information Processing > Translation

Reactions:
  L-Arginine => L-Arginyl-tRNA(Arg). ATP + L-Arginine + tRNA(Arg) <=> AMP + Diphosphate + L-Arginyl-tRNA(Arg) (R03646, EC 6.1.1.19). Catalysed by arginyl-tRNA synthetase: argS (FBF37_00230).
  L-Asparaginyl-tRNA(Asn) => L-Aspartyl-tRNA(Asn). L-Asparaginyl-tRNA(Asn) + L-Glutamate + Orthophosphate + ADP <=> L-Aspartyl-tRNA(Asn) + L-Glutamine + ATP + H2O (R04212, EC 6.3.5.6). Catalysed by aspartyl-tRNA(Asn)/glutamyl-tRNA(Gln) amidotransferase subunit A: gatA (FBF37_02475); aspartyl-tRNA(Asn)/glutamyl-tRNA(Gln) amidotransferase subunit B: gatB (FBF37_02465); aspartyl-tRNA(Asn)/glutamyl-tRNA(Gln) amidotransferase subunit C: gatC (FBF37_02480).
  Glutaminyl-tRNA => L-Glutamyl-tRNA(Gln). Glutaminyl-tRNA + L-Glutamate + Orthophosphate + ADP <=> L-Glutamyl-tRNA(Gln) + L-Glutamine + ATP + H2O (R03905, EC 6.3.5.7). Catalysed by aspartyl-tRNA(Asn)/glutamyl-tRNA(Gln) amidotransferase subunit A: gatA; aspartyl-tRNA(Asn)/glutamyl-tRNA(Gln) amidotransferase subunit B: gatB; aspartyl-tRNA(Asn)/glutamyl-tRNA(Gln) amidotransferase subunit C: gatC.
  L-Lysine => L-Lysyl-tRNA. ATP + L-Lysine + tRNA(Lys) <=> AMP + Diphosphate + L-Lysyl-tRNA (R03658, EC 6.1.1.6). Catalysed by lysyl-tRNA synthetase, class II: FBF37_00945.
  L-Phenylalanine => L-Phenylalanyl-tRNA(Phe). ATP + L-Phenylalanine + tRNA(Phe) <=> AMP + Diphosphate + L-Phenylalanyl-tRNA(Phe) (R03660, EC 6.1.1.20). Catalysed by phenylalanyl-tRNA synthetase alpha chain: pheS (FBF37_02680); phenylalanyl-tRNA synthetase beta chain: pheT (FBF37_02575).
  L-Serine => L-Seryl-tRNA(Ser). ATP + L-Serine + tRNA(Ser) <=> AMP + Diphosphate + L-Seryl-tRNA(Ser) (R03662, EC 6.1.1.11). Catalysed by seryl-tRNA synthetase: serS (FBF37_00990).
  L-Threonine => L-Threonyl-tRNA(Thr). ATP + L-Threonine + tRNA(Thr) <=> AMP + Diphosphate + L-Threonyl-tRNA(Thr) (R03663, EC 6.1.1.3). Catalysed by threonyl-tRNA synthetase: thrS (FBF37_00525).
  L-Tryptophan => L-Tryptophanyl-tRNA(Trp). ATP + L-Tryptophan + tRNA(Trp) <=> AMP + Diphosphate + L-Tryptophanyl-tRNA(Trp) (R03664, EC 6.1.1.2). Catalysed by tryptophanyl-tRNA synthetase: trpS (FBF37_01825).
  L-Valine => L-Valyl-tRNA(Val). ATP + L-Valine + tRNA(Val) <=> AMP + Diphosphate + L-Valyl-tRNA(Val) (R03665, EC 6.1.1.9). Catalysed by valyl-tRNA synthetase: FBF37_00145.
  L-Aspartate => L-Aspartyl-tRNA(Asp). tRNA(Asp) + L-Aspartate + ATP <=> L-Aspartyl-tRNA(Asp) + Diphosphate + AMP (R05577, EC 6.1.1.12). Catalysed by aspartyl-tRNA synthetase: aspS (FBF37_03545).
  L-Serine => L-Seryl-tRNA(Sec). ATP + L-Serine + tRNA(Sec) <=> AMP + Diphosphate + L-Seryl-tRNA(Sec) (R08218, EC 6.1.1.11). Catalysed by seryl-tRNA synthetase: serS.

Other genes on the map:
  FBF37_02825: tRNA-Cys [K14222]
  FBF37_03085: tRNA-His [K14226]
